A KEGG organism pathway
Organism: Campylobacter insulaenigrae (Prokaryotes > Bacteria > Campylobacterota > Campylobacter)
The steps and any description are KEGG's general ones. This genome's genes are matched to them by orthology.

Reactions
- L-Asparaginyl-tRNA(Asn) => L-Aspartyl-tRNA(Asn). L-Asparaginyl-tRNA(Asn) + L-Glutamate + Orthophosphate + ADP <=> L-Aspartyl-tRNA(Asn) + L-Glutamine + ATP + H2O (R04212, EC 6.3.5.6). Catalysed by aspartyl-tRNA(Asn)/glutamyl-tRNA(Gln) amidotransferase subunit A: gatA (CINS_1123); aspartyl-tRNA(Asn)/glutamyl-tRNA(Gln) amidotransferase subunit B: gatB (CINS_1168); aspartyl-tRNA(Asn)/glutamyl-tRNA(Gln) amidotransferase subunit C: gatC (CINS_0551).
- L-Glutamate => L-Glutamyl-tRNA(Gln). ATP + L-Glutamate + tRNA(Gln) <=> AMP + Diphosphate + L-Glutamyl-tRNA(Gln) (R03651, EC 6.1.1.24). Catalysed by nondiscriminating glutamyl-tRNA synthetase: gltX1 (CINS_0696).
- Glutaminyl-tRNA => L-Glutamyl-tRNA(Gln). Glutaminyl-tRNA + L-Glutamate + Orthophosphate + ADP <=> L-Glutamyl-tRNA(Gln) + L-Glutamine + ATP + H2O (R03905, EC 6.3.5.7). Catalysed by aspartyl-tRNA(Asn)/glutamyl-tRNA(Gln) amidotransferase subunit A: gatA; aspartyl-tRNA(Asn)/glutamyl-tRNA(Gln) amidotransferase subunit B: gatB; aspartyl-tRNA(Asn)/glutamyl-tRNA(Gln) amidotransferase subunit C: gatC.
- L-Glutamate => L-Glutamyl-tRNA(Glu). tRNA(Glu) + L-Glutamate + ATP <=> L-Glutamyl-tRNA(Glu) + Diphosphate + AMP (R05578, EC 6.1.1.17, 6.1.1.24). Catalysed by glutamyl-tRNA synthetase: gltX2 (CINS_1256); nondiscriminating glutamyl-tRNA synthetase: gltX1.

Other genes on the map
- CINS_0059: tRNA-Ala [K14218]
- CINS_0438: tRNA-Ala [K14218]
- CINS_0529: tRNA-Ala [K14218]
- CINS_1405: tRNA-Ala [K14218]
- CINS_0507: tRNA-Arg [K14219]
- CINS_0517: tRNA-Arg [K14219]
- CINS_1410: tRNA-Arg [K14219]
- CINS_1411: tRNA-Arg [K14219]
- CINS_0452: tRNA-Asn [K14220]
- CINS_0576: tRNA-Asp [K14221]
- CINS_1478: tRNA-Cys [K14222]
- CINS_0526: tRNA-Gln [K14223]
- CINS_0051: tRNA-Glu [K14224]
- CINS_0578: tRNA-Glu [K14224]
- CINS_1432: tRNA-Glu [K14224]
- CINS_0417: tRNA-Gly [K14225]
- CINS_1480: tRNA-Gly [K14225]
- CINS_1412: tRNA-His [K14226]
- CINS_0439: tRNA-Ile [K14227]
- CINS_0530: tRNA-Ile [K14227]
- CINS_1404: tRNA-Ile [K14227]
- CINS_0802: tRNA-Leu [K14228]
- CINS_1164: tRNA-Leu [K14228]
- CINS_1409: tRNA-Leu [K14228]
- CINS_1479: tRNA-Leu [K14228]
- CINS_0574: tRNA-Lys [K14229]
- CINS_0577: tRNA-Lys [K14229]
- CINS_0125: tRNA-Met [K14230]
- CINS_0527: tRNA-Met [K14230]
- CINS_0582: tRNA-Met [K14230]
- CINS_0278: tRNA-Phe [K14231]
- CINS_1413: tRNA-Pro [K14232]
- CINS_0123: tRNA-Ser [K14233]
- CINS_1230: tRNA-Ser [K14233]
- CINS_1477: tRNA-Ser [K14233]
- CINS_0415: tRNA-Thr [K14234]
- CINS_0418: tRNA-Thr [K14234]
- CINS_0421: tRNA-Trp [K14235]
- CINS_0416: tRNA-Tyr [K14236]
- CINS_0575: tRNA-Val [K14237]
- CINS_1503: tRNA-Val [K14237]
- selC (CINS_0351): tRNA-Sec [K14238]

This pathway is Aminoacyl-tRNA biosynthesis - Campylobacter insulaenigrae.
KEGG pathway cis00970
Class: Genetic Information Processing > Translation
